Pentose and glucuronate interconversion in Paenibacillus selenitireducens

Class: Carbohydrate metabolism. Proteins placed by automatic annotation (unreviewed entries).

Member: glucuronate isomerase (EC 5.3.1.12). Genes: uxaC (BVG16_19850, A0A1T2X6T9)
  D-glucuronate = D-fructuronate [RHEA:13049]
  aldehydo-D-galacturonate = keto-D-tagaturonate [RHEA:27702]
Member: mannonate dehydratase (EC 4.2.1.8). Genes: uxuA (BVG16_19860, A0A1T2X6U4)
  D-mannonate = 2-dehydro-3-deoxy-D-gluconate + H2O [RHEA:20097]
